Organism: Vagococcus fessus. Proteins placed by automatic annotation (unreviewed entries).

Sub-pathway: chorismate from D-erythrose 4-phosphate and phosphoenolpyruvate
Step 2 of 7: 3-dehydroquinate synthase (EC 4.2.3.4). Genes: aroB (CBF31_02130, A0A430ACA2)
  7-phospho-2-dehydro-3-deoxy-D-arabino-heptonate = 3-dehydroquinate + phosphate [RHEA:21968]
Step 3 of 7: 3-dehydroquinate dehydratase (EC 4.2.1.10). Genes: aroD (CBF31_09585, A0A430A5B6)
  3-dehydroquinate = 3-dehydroshikimate + H2O [RHEA:21096]
Step 4 of 7: shikimate dehydrogenase (NADP(+)) (EC 1.1.1.25). Genes: aroE (CBF31_02140, A0A430AC96)
  shikimate + NADP(+) = 3-dehydroshikimate + NADPH + H(+) [RHEA:17737]
Step 5 of 7: shikimate kinase (EC 2.7.1.71). Genes: aroK (CBF31_02115, A0A430AC98)
  shikimate + ATP = 3-phosphoshikimate + ADP + H(+) [RHEA:13121]
Step 6 of 7: 3-phosphoshikimate 1-carboxyvinyltransferase (EC 2.5.1.19). Genes: aroA (CBF31_02120, A0A430AC89)
  3-phosphoshikimate + phosphoenolpyruvate = 5-O-(1-carboxyvinyl)-3-phosphoshikimate + phosphate [RHEA:21256]
Step 7 of 7: chorismate synthase (EC 4.2.3.5). Genes: aroC (CBF31_02125, A0A430ACA3)
  5-O-(1-carboxyvinyl)-3-phosphoshikimate = chorismate + phosphate [RHEA:21020]

Pathway: chorismate biosynthesis (metabolic intermediate biosynthesis) in Vagococcus fessus.
